Organism: Brockia lithotrophica. Proteins placed by automatic annotation (unreviewed entries).

Sub-pathway: L-homocysteine from S-adenosyl-L-homocysteine
Step 1 of 1: adenosylhomocysteinase (EC 3.13.2.1). Genes: C7438_0109 (A0A660L3J2)
  S-adenosyl-L-homocysteine + H2O = L-homocysteine + adenosine [RHEA:21708]

Pathway: L-homocysteine biosynthesis (amino-acid biosynthesis) in Brockia lithotrophica.
